# Cellular respiration > oxidative phosphorylation > ATP synthase complex > peripheral MF1 subcomplex > subunit epsilon

Organism: Zoysia japonica ssp. nagirizaki
Source: MapMan bin assignment (PLAZA 5.0)

Genes assigned to this bin (5):
Zjn_sc04301.1.g00010.1.am.mk, Zjn_sc00089.1.g00250.1.sm.mkhc, Zjn_sc00369.1.g00020.1.am.mk, Zjn_sc00110.1.g00730.1.sm.mkhc, Zjn_sc00091.1.g00090.1.am.mk

Identifier: 2.4.6.2.6
Parent bin: Cellular respiration > oxidative phosphorylation > ATP synthase complex > peripheral MF1 subcomplex
